Organism: Chlamydomonas reinhardtii
Source: MapMan bin assignment (MapMan 3, JGI v5.5)

Subgroup 1 (1):
CHLRE_11g467699v5

MapMan bin: development > unspecified;cell > vesicle transport;cell > division;protein > targeting > secretory pathway > unspecified;protein
Parent bin: development > unspecified;cell > vesicle transport;cell > division;protein > targeting > secretory pathway
Child terms with annotated genes: development > unspecified;cell > vesicle transport;cell > division;protein > targeting > secretory pathway > unspecified;protein > targeting (1)
